Galactose metabolism in Pterocles burchelli

Class: Carbohydrate metabolism. Proteins placed by automatic annotation (unreviewed entries).

Member: aldose 1-epimerase (EC 5.1.3.3). Genes: Galm (PTEBUR_R02611, A0A7K5Z360)
  alpha-D-glucose = beta-D-glucose [RHEA:10264]
  alpha-D-galactose = beta-D-galactose [RHEA:28675]
Member: UDP-glucose--hexose-1-phosphate uridylyltransferase (EC 2.7.7.12). Genes: Galt (PTEBUR_R13105, A0A7K5Z2N5)
  alpha-D-galactose 1-phosphate + UDP-alpha-D-glucose = alpha-D-glucose 1-phosphate + UDP-alpha-D-galactose [RHEA:13989]
Member: UDP-glucose 4-epimerase (EC 5.1.3.2); UDP-N-acetylglucosamine 4-epimerase (EC 5.1.3.7). Genes: Gale (PTEBUR_R13313, A0A7K5YJW6)
  UDP-alpha-D-glucose = UDP-alpha-D-galactose [RHEA:22168]
  UDP-N-acetyl-alpha-D-glucosamine = UDP-N-acetyl-alpha-D-galactosamine [RHEA:20517]
